Aminoacyl-tRNA biosynthesis - Thiomonas intermedia
KEGG pathway tin00970
Organism: Thiomonas intermedia (Prokaryotes > Bacteria > Betaproteobacteria > Thiomonas)
Projected from a reference pathway through KEGG orthologs, so not all of it need apply to this organism.
Class: Genetic Information Processing > Translation

[Reactions]
L-Tyrosine => L-Tyrosyl-tRNA(Tyr). ATP + L-Tyrosine + tRNA(Tyr) <=> AMP + Diphosphate + L-Tyrosyl-tRNA(Tyr) (R02918, EC 6.1.1.1). Catalysed by tyrosyl-tRNA synthetase: Tint_0075.
L-Alanine => L-Alanyl-tRNA. ATP + L-Alanine + tRNA(Ala) <=> AMP + Diphosphate + L-Alanyl-tRNA (R03038, EC 6.1.1.7). Catalysed by alanyl-tRNA synthetase: Tint_0778.
L-Arginine => L-Arginyl-tRNA(Arg). ATP + L-Arginine + tRNA(Arg) <=> AMP + Diphosphate + L-Arginyl-tRNA(Arg) (R03646, EC 6.1.1.19). Catalysed by arginyl-tRNA synthetase: Tint_2750.
L-Asparaginyl-tRNA(Asn) => L-Aspartyl-tRNA(Asn). L-Asparaginyl-tRNA(Asn) + L-Glutamate + Orthophosphate + ADP <=> L-Aspartyl-tRNA(Asn) + L-Glutamine + ATP + H2O (R04212, EC 6.3.5.6). Catalysed by aspartyl-tRNA(Asn)/glutamyl-tRNA(Gln) amidotransferase subunit A: Tint_0156; aspartyl-tRNA(Asn)/glutamyl-tRNA(Gln) amidotransferase subunit B: Tint_0154; aspartyl-tRNA(Asn)/glutamyl-tRNA(Gln) amidotransferase subunit C: Tint_0157.
L-Cysteine => L-Cysteinyl-tRNA(Cys). ATP + L-Cysteine + tRNA(Cys) <=> AMP + Diphosphate + L-Cysteinyl-tRNA(Cys) (R03650, EC 6.1.1.16). Catalysed by cysteinyl-tRNA synthetase: Tint_0423.
L-Glutamine => Glutaminyl-tRNA. ATP + L-Glutamine + tRNA(Gln) <=> AMP + Diphosphate + Glutaminyl-tRNA (R03652, EC 6.1.1.18). Catalysed by glutaminyl-tRNA synthetase: Tint_0883.
Glutaminyl-tRNA => L-Glutamyl-tRNA(Gln). Glutaminyl-tRNA + L-Glutamate + Orthophosphate + ADP <=> L-Glutamyl-tRNA(Gln) + L-Glutamine + ATP + H2O (R03905, EC 6.3.5.7). Catalysed by aspartyl-tRNA(Asn)/glutamyl-tRNA(Gln) amidotransferase subunit A: Tint_0156; aspartyl-tRNA(Asn)/glutamyl-tRNA(Gln) amidotransferase subunit B: Tint_0154; aspartyl-tRNA(Asn)/glutamyl-tRNA(Gln) amidotransferase subunit C: Tint_0157.
Glycine => Glycyl-tRNA(Gly). ATP + Glycine + tRNA(Gly) <=> AMP + Diphosphate + Glycyl-tRNA(Gly) (R03654, EC 6.1.1.14). Catalysed by glycyl-tRNA synthetase alpha chain: Tint_0021; glycyl-tRNA synthetase beta chain: Tint_0022.
L-Histidine => L-Histidyl-tRNA(His). ATP + L-Histidine + tRNA(His) <=> AMP + Diphosphate + L-Histidyl-tRNA(His) (R03655, EC 6.1.1.21). Catalysed by histidyl-tRNA synthetase: Tint_1773.
L-Isoleucine => L-Isoleucyl-tRNA(Ile). ATP + L-Isoleucine + tRNA(Ile) <=> AMP + Diphosphate + L-Isoleucyl-tRNA(Ile) (R03656, EC 6.1.1.5). Catalysed by isoleucyl-tRNA synthetase: Tint_1328.
L-Leucine => L-Leucyl-tRNA. ATP + L-Leucine + tRNA(Leu) <=> AMP + Diphosphate + L-Leucyl-tRNA (R03657, EC 6.1.1.4). Catalysed by leucyl-tRNA synthetase: Tint_0148.
L-Lysine => L-Lysyl-tRNA. ATP + L-Lysine + tRNA(Lys) <=> AMP + Diphosphate + L-Lysyl-tRNA (R03658, EC 6.1.1.6). Catalysed by lysyl-tRNA synthetase, class II: Tint_0409.
L-Methionine => L-Methionyl-tRNA. ATP + L-Methionine + tRNA(Met) <=> AMP + Diphosphate + L-Methionyl-tRNA (R03659, EC 6.1.1.10). Catalysed by methionyl-tRNA synthetase: Tint_0988.
L-Methionyl-tRNA + 10-Formyltetrahydrofolate <=> Tetrahydrofolate + N-Formylmethionyl-tRNA (R03940, EC 2.1.2.9). Catalysed by methionyl-tRNA formyltransferase: Tint_0089, Tint_1739.
L-Phenylalanine => L-Phenylalanyl-tRNA(Phe). ATP + L-Phenylalanine + tRNA(Phe) <=> AMP + Diphosphate + L-Phenylalanyl-tRNA(Phe) (R03660, EC 6.1.1.20). Catalysed by phenylalanyl-tRNA synthetase alpha chain: Tint_1374; phenylalanyl-tRNA synthetase beta chain: Tint_1375.
L-Proline => L-Prolyl-tRNA(Pro). ATP + L-Proline + tRNA(Pro) <=> AMP + Diphosphate + L-Prolyl-tRNA(Pro) (R03661, EC 6.1.1.15). Catalysed by prolyl-tRNA synthetase: Tint_0517.
L-Serine => L-Seryl-tRNA(Ser). ATP + L-Serine + tRNA(Ser) <=> AMP + Diphosphate + L-Seryl-tRNA(Ser) (R03662, EC 6.1.1.11). Catalysed by seryl-tRNA synthetase: Tint_1646.
L-Threonine => L-Threonyl-tRNA(Thr). ATP + L-Threonine + tRNA(Thr) <=> AMP + Diphosphate + L-Threonyl-tRNA(Thr) (R03663, EC 6.1.1.3). Catalysed by threonyl-tRNA synthetase: Tint_1370.
L-Tryptophan => L-Tryptophanyl-tRNA(Trp). ATP + L-Tryptophan + tRNA(Trp) <=> AMP + Diphosphate + L-Tryptophanyl-tRNA(Trp) (R03664, EC 6.1.1.2). Catalysed by tryptophanyl-tRNA synthetase: Tint_1332.
L-Valine => L-Valyl-tRNA(Val). ATP + L-Valine + tRNA(Val) <=> AMP + Diphosphate + L-Valyl-tRNA(Val) (R03665, EC 6.1.1.9). Catalysed by valyl-tRNA synthetase: Tint_1864.
L-Aspartate => L-Aspartyl-tRNA(Asp). tRNA(Asp) + L-Aspartate + ATP <=> L-Aspartyl-tRNA(Asp) + Diphosphate + AMP (R05577, EC 6.1.1.12). Catalysed by aspartyl-tRNA synthetase: Tint_2782.
L-Glutamate => L-Glutamyl-tRNA(Glu). tRNA(Glu) + L-Glutamate + ATP <=> L-Glutamyl-tRNA(Glu) + Diphosphate + AMP (R05578, EC 6.1.1.17). Catalysed by glutamyl-tRNA synthetase: Tint_2316.
L-Serine => L-Seryl-tRNA(Sec). ATP + L-Serine + tRNA(Sec) <=> AMP + Diphosphate + L-Seryl-tRNA(Sec) (R08218, EC 6.1.1.11). Catalysed by seryl-tRNA synthetase: Tint_1646.

[Other genes on the map]
Tint_R0023: tRNA-Ala [K14218]
Tint_R0035: tRNA-Ala [K14218]
Tint_R0043: tRNA-Ala [K14218]
Tint_R0006: tRNA-Arg [K14219]
Tint_R0011: tRNA-Arg [K14219]
Tint_R0038: tRNA-Arg [K14219]
Tint_R0039: tRNA-Arg [K14219]
Tint_R0010: tRNA-Asn [K14220]
Tint_R0021: tRNA-Asp [K14221]
Tint_R0031: tRNA-Cys [K14222]
Tint_R0002: tRNA-Gln [K14223]
Tint_R0022: tRNA-Glu [K14224]
Tint_R0009: tRNA-Gly [K14225]
Tint_R0032: tRNA-Gly [K14225]
Tint_R0051: tRNA-Gly [K14225]
Tint_R0013: tRNA-His [K14226]
Tint_R0014: tRNA-His [K14226]
Tint_R0044: tRNA-Ile [K14227]
Tint_R0004: tRNA-Leu [K14228]
Tint_R0024: tRNA-Leu [K14228]
Tint_R0028: tRNA-Leu [K14228]
Tint_R0029: tRNA-Leu [K14228]
Tint_R0034: tRNA-Leu [K14228]
Tint_R0036: tRNA-Lys [K14229]
Tint_R0037: tRNA-Lys [K14229]
Tint_R0001: tRNA-Met [K14230]
Tint_R0008: tRNA-Met [K14230]
Tint_R0048: tRNA-Met [K14230]
Tint_R0046: tRNA-Phe [K14231]
Tint_R0007: tRNA-Pro [K14232]
Tint_R0017: tRNA-Pro [K14232]
Tint_R0027: tRNA-Pro [K14232]
Tint_R0005: tRNA-Ser [K14233]
Tint_R0020: tRNA-Ser [K14233]
Tint_R0030: tRNA-Ser [K14233]
Tint_R0040: tRNA-Ser [K14233]
Tint_R0026: tRNA-Thr [K14234]
Tint_R0033: tRNA-Thr [K14234]
Tint_R0050: tRNA-Thr [K14234]
Tint_R0049: tRNA-Trp [K14235]
Tint_R0052: tRNA-Tyr [K14236]
Tint_R0012: tRNA-Val [K14237]
Tint_R0015: tRNA-Val [K14237]
Tint_R0016: tRNA-Val [K14237]
